One subsystem of EMBL GEMs Sinosporangium album CPCC 201354, a genome-scale metabolic model of Sinosporangium album CPCC 201354: 9 reactions and 11 genes.
The model file names no subsystems; reactions are grouped by the subsystem or pathway that their identifiers have in BiGG, VMH, KEGG or MetaCyc, so a group may be only a fragment of its pathway.

1. D-serine dehydrogenase
   NADP+ + D-Serine ⇌ 2-Aminomalonate semialdehyde + H+ + NADPH  (cytosol)
   Genes: WP_093175375.1

2. L-serine dehydrogenase, EC 1.1.1.276
   NADP+ + L-Serine ⇌ 2-Aminomalonate semialdehyde + H+ + NADPH  (cytosol)
   Genes: WP_093175375.1

3. Glycerate kinase, EC 2.7.1.31
   ATP + (R)-Glycerate → D-Glycerate 2-phosphate + ADP + H+  (cytosol)
   Genes: WP_093172523.1

4. Phosphoglycerate dehydrogenase, EC 1.1.1.95
   3-Phospho-D-glycerate + NAD+ → 3-Phosphohydroxypyruvate + H+ + NADH  (cytosol)
   Genes: WP_093171163.1

5. Phosphoserine transaminase, EC 2.6.1.52
   3-Phosphohydroxypyruvate + L-Glutamate → 2-Oxoglutarate + O-Phospho-L-serine  (cytosol)
   Genes: WP_093174865.1

6. Phosphoserine phosphatase (L-serine), EC 3.1.3.3
   H2O + O-Phospho-L-serine → Phosphate + L-Serine  (cytosol)
   Genes: WP_093168901.1 or WP_093168966.1

7. Glycine hydroxymethyltransferase, reversible, EC 2.1.2.1
   L-Serine + 5,6,7,8-Tetrahydrofolate ⇌ Glycine + H2O + 5,10-Methylenetetrahydrofolate  (cytosol)
   Genes: WP_093169448.1 or WP_093171412.1

8. Glycine C-acetyltransferase, EC 2.3.1.37
   Acetyl-CoA + Glycine ⇌ L-2-Amino-3-oxobutanoate + CoA  (cytosol)

9. L-serine deaminase, EC 4.3.1.19
   L-Serine → Ammonium + Pyruvate  (cytosol)
   Genes: WP_093169568.1 or WP_093169879.1 or WP_093171114.1

Subsystem: Glycine and Serine Metabolism